Regulon: AGL20 targets
Species: Arabidopsis thaliana
Database: PlantRegMap
Transcription factor gene: AT2G45660

Targets from ChIP-seq or literature (2):
SEP3, LFY
